2026100.4 (emmamglass/Gardnerella_Pangenome): Pyruvate metabolism
Organism: Gardnerella kenyensis
4 reactions and 4 genes.
The model file names no subsystems; reactions are grouped by the subsystem or pathway that their identifiers have in BiGG, VMH, KEGG or MetaCyc, so a group may be only a fragment of its pathway.
Identifiers like hde:HDEF_2129 are KEGG genes, often of other species, which seem to stand in for this genome's matching genes.

reaction | equation | compartment | EC | gene rule | PMID
Glyoxalase Ii | (R)-S-Lactoylglutathione + H2O <-> GSH + D-Lactate + H+ | cytosol | 3.1.2.6 | hde:HDEF_2129 | -
Pyruvate Formate Lyase | CoA + Pyruvate <-> Acetyl-CoA + Formate | cytosol | 2.3.1.54 | gvg:HMPREF0421_20633 | -
NTP:pyruvate O2-phosphotransferase | NTP + Pyruvate <-> NDP + Phosphoenolpyruvate + H+ | cytosol | 2.7.1.40 | gva:HMPREF0424_0607 | -
Phosphoenolpyruvate Carboxylase | H2O + CO2 + Phosphoenolpyruvate <-> Phosphate + Oxaloacetate + H+ | cytosol | 4.1.1.31 | gva:HMPREF0424_0018 | -